Nitrate reduction (denitrification) in Zoogloea ramigera

Class: Nitrogen metabolism. Proteins placed by automatic annotation (unreviewed entries).

Sub-pathway: dinitrogen from nitrate
Step 4 of 4: nitrous-oxide reductase (EC 1.7.2.4). Genes: nosZ (ZRA01_06740, A0A4Y4CNS9)
  N2 + 2 Fe(III)-[cytochrome c] + H2O = nitrous oxide + 2 Fe(II)-[cytochrome c] + 2 H(+) [RHEA:43108]
